Organism: Sorghum bicolor
Source: MapMan bin assignment (PLAZA 5.0)

Genes assigned to this bin (1):
- LOC110437047 (succinate dehydrogenase [ubiquinone] iron-sulfur subunit 1, mitochondrial)

MapMan bin: Protein biosynthesis > organelle machinery > mitochondrial ribosome > small ribosomal subunit proteome > component mtRPS14
Identifier: 17.7.1.2.12
Parent bin: Protein biosynthesis > organelle machinery > mitochondrial ribosome > small ribosomal subunit proteome
